Pathway: Polycomb repressive complex - Capsella rubella (pink shepherd's-purse)
KEGG pathway crb03083
Organism: Capsella rubella (pink shepherd's-purse) (Eukaryotes > Plants > Eudicots > Mustard family)
Genes are placed on KEGG's reference pathway by orthology. The organism may not use every step.
Class: Genetic Information Processing > Chromosome

Genes:
  17882618: histone-lysine N-methyltransferase EZA1 isoform X1 [K11430; EC 2.1.1.356]
  17897739: histone-lysine N-methyltransferase MEDEA [K11430; EC 2.1.1.356]
  17893905: polycomb group protein FERTILIZATION-INDEPENDENT ENDOSPERM [K11462]
  17875212: polycomb group protein EMBRYONIC FLOWER 2 isoform X1 [K11463]
  17880561: polycomb group protein VERNALIZATION 2 isoform X2 [K11463]
  17889212: polycomb group protein FERTILIZATION-INDEPENDENT SEED 2 isoform X1 [K11463]
  17875084: histone-binding protein MSI1 [K10752]
  17878405: WD-40 repeat-containing protein MSI5 [K10752]
  17878637: WD-40 repeat-containing protein MSI3 [K10752]
  17891055: WD-40 repeat-containing protein MSI4 [K10752]
  17891170: WD-40 repeat-containing protein MSI2 [K10752]
  17891396: probable UDP-N-acetylglucosamine--peptide N-acetylglucosaminyltransferase SPINDLY [K09667; EC 2.4.1.255]
  17892186: probable UDP-N-acetylglucosamine--peptide N-acetylglucosaminyltransferase SEC [K09667; EC 2.4.1.255]
  17876328: putative E3 ubiquitin-protein ligase RING1a isoform X1 [K10695; EC 2.3.2.27]
  17899995: putative E3 ubiquitin-protein ligase RING1b [K10695; EC 2.3.2.27]
  111831504: ubiquitin-conjugating enzyme E2 11-like [K06689; EC 2.3.2.23]
  17875363: ubiquitin-conjugating enzyme E2 30 [K06689; EC 2.3.2.23]
  17877011: ubiquitin-conjugating enzyme E2 10 [K06689; EC 2.3.2.23]
  17878984: ubiquitin-conjugating enzyme E2 8 [K06689; EC 2.3.2.23]
  17893242: ubiquitin-conjugating enzyme E2 11 [K06689; EC 2.3.2.23]
  17893791: ubiquitin-conjugating enzyme E2 29 [K06689; EC 2.3.2.23]
  17896202: ubiquitin-conjugating enzyme E2 28 [K06689; EC 2.3.2.23]
  17897799: probable ubiquitin-conjugating enzyme E2 31 [K06689; EC 2.3.2.23]
  17887925: ubiquitin carboxyl-terminal hydrolase 1 [K11844; EC 3.4.19.12]
  17900550: ubiquitin carboxyl-terminal hydrolase 2 [K11844; EC 3.4.19.12]
  111830382: LOW QUALITY PROTEIN: SKP1-like protein 13 [K03094]
  111830428: SKP1-like protein 15 [K03094]
  17875014: SKP1-like protein 1B [K03094]
  17876351: SKP1-like protein 1A [K03094]
  17879717: SKP1-like protein 11 [K03094]
  17881288: SKP1-like protein 11 [K03094]
  17882126: SKP1-like protein 11 [K03094]
  17884703: SKP1-like protein 14 [K03094]
  17884868: SKP1-like protein 14 isoform X2 [K03094]
  17884944: SKP1-like protein 14 [K03094]
  17885601: SKP1-like protein 14 [K03094]
  17885709: SKP1-like protein 5 [K03094]
  17886058: SKP1-like protein 16 [K03094]
  17886515: SKP1-like protein 16 [K03094]
  17886684: SKP1-like protein 14 [K03094]
  17887166: SKP1-like protein 16 [K03094]
  17887321: SKP1-like protein 18 [K03094]
  17887446: SKP1-like protein 14 [K03094]
  17887883: SKP1-like protein 1A [K03094]
  17890600: SKP1-like protein 11 [K03094]
  17895189: SKP1-like protein 1A [K03094]
  17898542: SKP1-like protein 18 [K03094]
  17899818: SKP1-like protein 4 [K03094]
  17882383: ubiquitin carboxyl-terminal hydrolase 12 isoform X1 [K11838; EC 3.4.19.12]
  17892494: ubiquitin carboxyl-terminal hydrolase 13 isoform X1 [K11838; EC 3.4.19.12]
  17875429: casein kinase II subunit beta-1 isoform X4 [K03115]
  17879278: casein kinase II subunit beta-2 isoform X2 [K03115]
  17885160: casein kinase II subunit beta-3 isoform X2 [K03115]
  17888553: putative casein kinase II subunit beta-4 isoform X2 [K03115]
  17883353: protein TRANSPARENT TESTA GLABRA 1 [K11805]
  17886274: WD repeat-containing protein LWD2 [K11805]
  17900924: WD repeat-containing protein LWD1 [K11805]
  17881893: testis-expressed protein 10 [K14827]
  17893259: histone acetyltransferase HAC5 isoform X1 [K04498; EC 2.3.1.48]
  17895828: histone acetyltransferase HAC1 isoform X1 [K04498; EC 2.3.1.48]
  17896182: histone acetyltransferase HAC2 [K04498; EC 2.3.1.48]
  17897214: histone acetyltransferase HAC4 [K04498; EC 2.3.1.48]
  17897292: histone acetyltransferase HAC12 isoform X1 [K04498; EC 2.3.1.48]
  17882709: transcription factor-like protein DPB isoform X1 [K04683]
  17883053: transcription factor-like protein DPA [K04683]
  17875771: COMPASS-like H3K4 histone methylase component WDR5A [K14963]
  17881085: COMPASS-like H3K4 histone methylase component WDR5B [K14963]
  17886358: COMPASS-like H3K4 histone methylase component WDR5A [K14963]
  17874507: histone deacetylase 9 [K06067; EC 3.5.1.98]
  17874831: histone deacetylase 6 [K06067; EC 3.5.1.98]
  17879361: histone deacetylase 19 [K06067; EC 3.5.1.98]
  17885484: histone deacetylase 7 [K06067; EC 3.5.1.98]
  17886581: histone deacetylase 7 [K06067; EC 3.5.1.98]
